Organism: Hymenobacter glacialis. Proteins placed by automatic annotation (unreviewed entries).

Member: ribonucleoside-diphosphate reductase (EC 1.17.4.1). Genes: BEN48_01780 (A0A1G1T3Z0), BEN48_01790 (A0A1G1T3Z6)
  a 2'-deoxyribonucleoside 5'-diphosphate + [thioredoxin]-disulfide + H2O = a ribonucleoside 5'-diphosphate + [thioredoxin]-dithiol [RHEA:23252]

Pathway: DNA replication (genetic information processing) in Hymenobacter glacialis.
